# Yersinia ruckeri 17Y0412

Carbohydrate-active enzymes of this genome, by CAZy family (locus or protein name [GenBank protein]).
Taxonomy ID: 29486
Lineage: cellular organisms; Bacteria; Pseudomonadati; Pseudomonadota; Gammaproteobacteria; Enterobacterales; Yersiniaceae; Yersinia
Glycoside Hydrolases (GH) in 31 proteins; GlycosylTransferases (GT) in 34 proteins; Polysaccharide Lyases (PL) in 2 proteins; Carbohydrate Esterases (CE) in 3 proteins; Auxiliary Activitys (AA) in 2 proteins; Carbohydrate-Binding Modules (CBM) in 9 proteins

GH1 (2): LGL85_07355 [UIN15403.1]; LGL85_10080 [UIN12759.1]
GH2 (2): LGL85_10710 [UIN12870.1]; LGL85_04665 [UIN14913.1]
GH3 (1): LGL85_06925 (NagZ) [UIN15327.1]
GH4 (1): LGL85_00830 [UIN14251.1]
GH8 (1): LGL85_00380 (BcsZ) [UIN14164.1]
GH13 (1): LGL85_15475 (TreC) [UIN13704.1]
GH18 (1): LGL85_10160 [UIN12775.1]
GH19 (1): LGL85_07195 [UIN15374.1]
GH20 (1): LGL85_05275 [UIN15023.1]
GH23 (4): LGL85_09565 [UIN12662.1]; LGL85_14635 (MltC) [UIN13564.1]; LGL85_02400 (SltY) [UIN14523.1]; LGL85_13235 (MltF) [UIN13322.1]
GH23+CBM50+CBM50 (1): LGL85_03745 (MltD) [UIN14749.1]
GH24 (1): LGL85_08215 [UIN15553.1]
GH73 (1): LGL85_10475 (FlgJ) [UIN12826.1]
GH77 (1): LGL85_00610 (MalQ) [UIN14207.1]
GH102 (1): LGL85_14085 (MltA) [UIN13464.1]
GH103 (1): LGL85_12390 (MltB) [UIN13175.1]
GH105 (1): LGL85_02180 [UIN14489.1]
GH108 (1): LGL85_10815 [UIN12889.1]
GH154 (1): LGL85_02195 [UIN14492.1]
GH186 (1): LGL85_06735 [UIN15289.1]
GHnc (3): LGL85_17740 [UIN15907.1]; LGL85_03285 [UIN14677.1]; LGL85_06880 (MltG) [UIN15318.1]
GT2 (9): LGL85_04645 [UIN14910.1]; LGL85_15090 [UIN13640.1]; LGL85_00370 (BcsA) [UIN14163.1]; LGL85_09415 (ArnC) [UIN12638.1]; LGL85_14655 [UIN13565.1]; LGL85_00915 [UIN14266.1]; LGL85_17220 [UIN14007.1]; LGL85_11845 [UIN13071.1]; LGL85_06740 (MdoH) [UIN15290.1]
GT4 (1): LGL85_01355 [UIN14347.1]
GT5 (1): LGL85_00570 (GlgA) [UIN14199.1]
GT9 (4): LGL85_00910 [UIN14265.1]; LGL85_02215 (RfaQ) [UIN14496.1]; LGL85_17210 (RfaC) [UIN14005.1]; LGL85_17205 (RfaF) [UIN14004.1]
GT19 (1): LGL85_13925 (LpxB) [UIN13433.1]
GT26 (1): LGL85_16685 (RffM) [UIN13914.1]
GT28 (1): LGL85_02760 (MurG) [UIN14589.1]
GT30 (1): LGL85_17215 (WaaA) [UIN14006.1]
GT32 (1): LGL85_15850 [UIN13773.1]
GT35 (3): LGL85_04615 [UIN14905.1]; LGL85_00605 (MalP) [UIN14206.1]; LGL85_00575 (GlgP) [UIN14200.1]
GT51 (4): LGL85_00720 (MrcA) [UIN14229.1]; LGL85_15295 (MtgA) [UIN13670.1]; LGL85_03005 (MrcB) [UIN14633.1]; LGL85_13070 (PbpC) [UIN13289.1]
GT56 (1): LGL85_16695 [UIN13916.1]
GT83 (1): LGL85_09400 (ArnT) [UIN12635.1]
GT119 (2): LGL85_02755 (FtsW) [UIN14588.1]; LGL85_04770 (MrdB) [UIN14933.1]
GT120 (1): LGL85_16690 (WzyE) [UIN13915.1]
GT121 (2): LGL85_02220 [UIN14497.1]; LGL85_10560 [UIN12843.1]
PL8 (2): LGL85_02120 [UIN14477.1]; LGL85_02105 [UIN14474.1]
CE9 (2): LGL85_02165 (NagA) [UIN14486.1]; LGL85_05245 (NagA) [UIN15018.1]
CE11 (1): LGL85_02790 (LpxC) [UIN15685.1]
AA10 (1): LGL85_01430 [UIN15666.1]
AA10+CBM5 (1): LGL85_03435 (GbpA) [UIN14705.1]
CBM5+CBM5 (1): LGL85_16785 [UIN13932.1]
CBM34+GH13 (1): LGL85_03985 (MalZ) [UIN14791.1]
CBM48+GH13 (2): LGL85_00560 (GlgX) [UIN14197.1]; LGL85_00555 (GlgB) [UIN14196.1]
CBM50 (2): LGL85_07955 (MepM) [UIN15507.1]; LGL85_03175 (NlpD) [UIN14664.1]
CBM50+CBM50 (1): LGL85_01545 (AmiB) [UIN14378.1]